L-serine biosynthesis in Gordonia phthalatica

Class: Amino-acid biosynthesis. Proteins placed by automatic annotation (unreviewed entries).

Sub-pathway: L-serine from 3-phospho-D-glycerate
Step 1 of 3: phosphoglycerate dehydrogenase (EC 1.1.1.95); 2-oxoglutarate reductase (EC 1.1.1.399). Genes: ACH46_14130 (A0A0N9N3Q2)
  (2R)-3-phosphoglycerate + NAD(+) = 3-phosphooxypyruvate + NADH + H(+) [RHEA:12641]
  (R)-2-hydroxyglutarate + NAD(+) = 2-oxoglutarate + NADH + H(+) [RHEA:49612]
Step 2 of 3: phosphoserine transaminase (EC 2.6.1.52). Genes: serC (ACH46_03910, A0A0N7FUA4)
  O-phospho-L-serine + 2-oxoglutarate = 3-phosphooxypyruvate + L-glutamate [RHEA:14329]
  4-(phosphooxy)-L-threonine + 2-oxoglutarate = (R)-3-hydroxy-2-oxo-4-phosphooxybutanoate + L-glutamate [RHEA:16573]
Step 3 of 3: phosphoserine phosphatase (EC 3.1.3.3). Genes: ACH46_05510 (A0A0N9N1Q2)
  O-phospho-L-serine + H2O = L-serine + phosphate [RHEA:21208]
  O-phospho-D-serine + H2O = D-serine + phosphate [RHEA:24873]
